Organism: Parasphingorhabdus halotolerans. Proteins placed by automatic annotation (unreviewed entries).

Sub-pathway: (S)-dihydroorotate from bicarbonate
Step 1 of 3: carbamoyl-phosphate synthase (glutamine-hydrolyzing) (EC 6.3.5.5); glutaminase (EC 3.5.1.2). Genes: carA (HF685_01730, A0A6H2DPM0)
  hydrogencarbonate + L-glutamine + 2 ATP + H2O = carbamoyl phosphate + L-glutamate + 2 ADP + phosphate + 2 H(+) [RHEA:18633]
  L-glutamine + H2O = L-glutamate + NH4(+) [RHEA:15889]
Step 2 of 3: aspartate carbamoyltransferase (EC 2.1.3.2). Genes: pyrB (HF685_02810, A0A6H2DK92)
  carbamoyl phosphate + L-aspartate = N-carbamoyl-L-aspartate + phosphate + H(+) [RHEA:20013]
Step 3 of 3: dihydroorotase (EC 3.5.2.3). Genes: pyrC (HF685_11340, A0A6H2DPW9)
  (S)-dihydroorotate + H2O = N-carbamoyl-L-aspartate + H(+) [RHEA:24296]

Sub-pathway: orotate from (S)-dihydroorotate (quinone route)
Step 1 of 1: dihydroorotate dehydrogenase (quinone) (EC 1.3.5.2). Genes: pyrD (HF685_06055, A0A6H2DMB0)
  (S)-dihydroorotate + a quinone = orotate + a quinol [RHEA:30187]

Sub-pathway: UMP from orotate
Step 1 of 2: orotate phosphoribosyltransferase (EC 2.4.2.10). Genes: pyrE (HF685_14705, A0A6H2DNW9)
  orotidine 5'-phosphate + diphosphate = orotate + 5-phospho-alpha-D-ribose 1-diphosphate [RHEA:10380]
Step 2 of 2: orotidine-5'-phosphate decarboxylase (EC 4.1.1.23). Genes: pyrF (HF685_00460, A0A6H2DH22)
  orotidine 5'-phosphate + H(+) = UMP + CO2 [RHEA:11596]

Pathway: UMP biosynthesis via de novo pathway (pyrimidine metabolism) in Parasphingorhabdus halotolerans.
